Organism: Rhinopithecus roxellana. Proteins placed by automatic annotation (unreviewed entries).

Sub-pathway: L-seryl-tRNA(Sec) from L-serine and tRNA(Sec)
Step 1 of 1: serine--tRNA ligase (EC 6.1.1.11). Genes: SARS2 (A0A2K6PHJ1), SARS1 (A0A2K6QHG4)
  tRNA(Ser) + L-serine + ATP = L-seryl-tRNA(Ser) + AMP + diphosphate + H(+) [RHEA:12292]
  tRNA(Sec) + L-serine + ATP = L-seryl-tRNA(Sec) + AMP + diphosphate + H(+) [RHEA:42580]
Step 1 of 1: serine--tRNA ligase (EC 6.1.1.11). Genes: SARS1 (A0A2K6QHG3)
  tRNA(Sec) + L-serine + ATP = L-seryl-tRNA(Sec) + AMP + diphosphate + H(+) [RHEA:42580]
  tRNA(Ser) + L-serine + ATP = L-seryl-tRNA(Ser) + AMP + diphosphate + H(+) [RHEA:12292]

Sub-pathway: selenocysteinyl-tRNA(Sec) from L-seryl-tRNA(Sec) (archaeal/eukaryal route)
Step 2 of 2: O-phospho-L-seryl-tRNA(Sec):L-selenocysteinyl-tRNA synthase (EC 2.9.1.2). Genes: SEPSECS (A0A2K6NMC0)
  O-phospho-L-seryl-tRNA(Sec) + selenophosphate + H2O = L-selenocysteinyl-tRNA(Sec) + 2 phosphate [RHEA:25041]

Pathway: selenocysteinyl-tRNA(Sec) biosynthesis (aminoacyl-trna biosynthesis) in Rhinopithecus roxellana.
